A KEGG organism pathway
Organism: Sorex araneus (European shrew) (Eukaryotes > Animals > Mammals > Eulipotyphla)
Projected from a reference pathway through KEGG orthologs, so not all of it need apply to this organism.

Interactions and regulation (reference wiring, genes placed by orthology)
- EGF activates EGFR.
- EGFR activates PLCG1/PLCG2, STAT5B/101552631 [STAT5A], CRK/CRKL and SHC1 group (SHC1, SHC2, SHC3, SHC4) by phosphorylation.
- EGFR activates SRC and GRB2.
- PLCG1/PLCG2 is linked to CAMK2G group (CAMK2G, CAMK2A, CAMK2B, CAMK2D) via D-myo-Inositol 1,4,5-trisphosphate.
- PLCG1/PLCG2 is linked to PRKCA/PRKCB/PRKCG via Diacylglycerol.
- SRC activates PTK2 by phosphorylation.
- CRK/CRKL activates ABL1/ABL2.
- SHC1 group activates GRB2.
- GRB2 activates SOS1/SOS2.
- SOS1/SOS2 activates HRAS/KRAS/NRAS.
- HRAS/KRAS/NRAS activates BRAF/RAF1/ARAF.
- BRAF/RAF1/ARAF activates MAP2K1/MAP2K2 by phosphorylation.
- MAP2K1/MAP2K2 activates MAPK1/MAPK3/101541587 [ERK] by phosphorylation.
- MAPK1/MAPK3/101541587 [ERK] activates MYC and ELK1 by phosphorylation.
- GRB2 activates GAB1.
- GAB1 activates PIK3CB group (PIK3CB, PIK3CD, PIK3CA, PIK3R2, PIK3R1, PIK3R3).
- PIK3CB group is linked to AKT1/AKT3/AKT2 via Phosphatidylinositol-3,4,5-trisphosphate.
- AKT1/AKT3/AKT2 activates MTOR by phosphorylation.
- AKT1/AKT3/AKT2 inhibits BAD, GSK3B, CDKN1B and CDKN1A by phosphorylation.
- MTOR activates RPS6KB2/RPS6KB1 by phosphorylation.
- MTOR inhibits EIF4EBP1 by phosphorylation.
- EGFR activates PLCG1/PLCG2, CBL/CBLB, STAT5B/101552631 [STAT5A] and CRK/CRKL by phosphorylation.
- EGFR activates SRC and GRB2.
- EGFR acts indirectly on NCK1/NCK2.
- NCK1/NCK2 activates PAK1 group (PAK1, PAK2, PAK3, PAK4, PAK5, PAK6).
- PAK1 group acts indirectly on MAP2K4/MAP2K7.
- MAP2K4/MAP2K7 activates MAPK10/MAPK8/MAPK9 by phosphorylation.
- MAPK10/MAPK8/MAPK9 activates ELK1 by phosphorylation.
- TGFA activates EGFR.
- AREG activates EGFR.
- BTC activates EGFR and ERBB4.
- ERBB4 activates SHC1 group by phosphorylation.
- ERBB4 activates GRB2 and PIK3CB group.
- ERBB4 activates STAT5B/101552631 [STAT5A] by phosphorylation.
- HBEGF activates EGFR and ERBB4.
- EREG activates EGFR and ERBB4.
- ERBB2 activates SHC1 group by phosphorylation.
- ERBB2 activates GRB2.
- NRG1 activates ERBB3 and ERBB4.
- ERBB3 activates PIK3CB group.
- NRG2 activates ERBB3 and ERBB4.
- The complex of ERBB3 + ERBB2 activates SHC1 group by phosphorylation.
- The complex of ERBB3 + ERBB2 activates GRB2.
- NRG3 activates ERBB4.
- NRG4 activates ERBB4.
- The complex of ERBB4 + ERBB2 activates SHC1 group by phosphorylation.
- The complex of ERBB4 + ERBB2 activates GRB2 and PIK3CB group.

Genes
- PIK3CB (101542917): phosphatidylinositol 4,5-bisphosphate 3-kinase catalytic subunit beta isoform isoform X1 [K00922; EC 2.7.1.153]
- PIK3CD (101548304): phosphatidylinositol 4,5-bisphosphate 3-kinase catalytic subunit delta isoform [K00922; EC 2.7.1.153]
- PIK3CA (101556597): phosphatidylinositol 4,5-bisphosphate 3-kinase catalytic subunit alpha isoform [K00922; EC 2.7.1.153]
- PLCG1 (101545860): 1-phosphatidylinositol 4,5-bisphosphate phosphodiesterase gamma-1 isoform X2 [K01116; EC 3.1.4.11]
- BAD (101549930): bcl2-associated agonist of cell death [K02158]
- PIK3R2 (101540938): phosphatidylinositol 3-kinase regulatory subunit beta [K02649]
- PIK3R1 (101541868): phosphatidylinositol 3-kinase regulatory subunit alpha isoform X1 [K02649]
- PIK3R3 (101547106): phosphatidylinositol 3-kinase regulatory subunit gamma isoform X1 [K02649]
- PRKCA (101551961): protein kinase C alpha type [K02677; EC 2.7.11.13]
- HRAS (101546777): GTPase HRas [K02833]
- GSK3B (101536841): glycogen synthase kinase-3 beta isoform X1 [K03083; EC 2.7.11.26]
- SOS1 (101550972): LOW QUALITY PROTEIN: son of sevenless homolog 1 [K03099]
- SOS2 (101555769): son of sevenless homolog 2 isoform X1 [K03099]
- EGF (101541792): pro-epidermal growth factor [K04357]
- EGFR (101552863): epidermal growth factor receptor [K04361; EC 2.7.10.1]
- GRB2 (101544020): growth factor receptor-bound protein 2 isoform X1 [K04364]
- BRAF (101550676): serine/threonine-protein kinase B-raf [K04365; EC 2.7.11.1]
- RAF1 (101545329): RAF proto-oncogene serine/threonine-protein kinase isoform X1 [K04366; EC 2.7.11.1]
- MAP2K1 (101550720): dual specificity mitogen-activated protein kinase kinase 1 [K04368; EC 2.7.12.2]
- MAP2K2 (101555057): dual specificity mitogen-activated protein kinase kinase 2 [K04369; EC 2.7.12.2]
- 101541587: mitogen-activated protein kinase 1-like [K04371; EC 2.7.11.24]
- MAPK1 (101545848): mitogen-activated protein kinase 1 isoform X1 [K04371; EC 2.7.11.24]
- MAPK3 (101559341): mitogen-activated protein kinase 3 isoform X1 [K04371; EC 2.7.11.24]
- ELK1 (101555656): ETS domain-containing protein Elk-1 [K04375]
- MYC (101541387): myc proto-oncogene protein [K04377]
- PAK1 (101546136): serine/threonine-protein kinase PAK 1 [K04409; EC 2.7.11.1]
- PAK2 (101551454): serine/threonine-protein kinase PAK 2 [K04410; EC 2.7.11.1]
- MAP2K4 (101542924): dual specificity mitogen-activated protein kinase kinase 4 [K04430; EC 2.7.12.2]
- MAP2K7 (101554595): dual specificity mitogen-activated protein kinase kinase 7 isoform X1 [K04431; EC 2.7.12.2]
- CRK (101543637): adapter molecule crk isoform X1 [K04438]
- CRKL (101547306): crk-like protein [K04438]
- MAPK10 (101538553): mitogen-activated protein kinase 10 isoform X1 [K04440; EC 2.7.11.24]
- MAPK8 (101556063): mitogen-activated protein kinase 8 isoform X1 [K04440; EC 2.7.11.24]
- MAPK9 (101556557): mitogen-activated protein kinase 9 isoform X1 [K04440; EC 2.7.11.24]
- AKT1 (101543096): RAC-alpha serine/threonine-protein kinase isoform X1 [K04456; EC 2.7.11.1]
- AKT3 (101543371): RAC-gamma serine/threonine-protein kinase isoform X1 [K04456; EC 2.7.11.1]
- AKT2 (101559009): RAC-beta serine/threonine-protein kinase isoform X2 [K04456; EC 2.7.11.1]
- CAMK2G (101542258): calcium/calmodulin-dependent protein kinase type II subunit gamma [K04515; EC 2.7.11.17]
- CAMK2A (101545625): calcium/calmodulin-dependent protein kinase type II subunit alpha isoform X1 [K04515; EC 2.7.11.17]
- CAMK2B (101549665): calcium/calmodulin-dependent protein kinase type II subunit beta isoform X1 [K04515; EC 2.7.11.17]
- CAMK2D (101549827): calcium/calmodulin-dependent protein kinase type II subunit delta isoform X1 [K04515; EC 2.7.11.17]
- RPS6KB2 (101550456): ribosomal protein S6 kinase beta-2 [K04688; EC 2.7.11.1]
- RPS6KB1 (101553684): ribosomal protein S6 kinase beta-1 isoform X1 [K04688; EC 2.7.11.1]
- CBL (101548296): E3 ubiquitin-protein ligase CBL [K04707; EC 2.3.2.27]
- ERBB2 (101540816): receptor tyrosine-protein kinase erbB-2 [K05083; EC 2.7.10.1]
- ERBB3 (101545451): receptor tyrosine-protein kinase erbB-3 [K05084; EC 2.7.10.1]
- ERBB4 (101557114): receptor tyrosine-protein kinase erbB-4 isoform X1 [K05085; EC 2.7.10.1]
- NRG1 (101550325): neuregulin 1 [K05455]
- NRG2 (101546976): neuregulin 2 [K05456]
- NRG3 (101539767): neuregulin 3 [K05457]
- NRG4 (101555908): neuregulin 4 [K05458]
- SRC (101559065): proto-oncogene tyrosine-protein kinase Src isoform X2 [K05704; EC 2.7.10.2]
- PTK2 (101540332): focal adhesion kinase 1 [K05725; EC 2.7.10.2]
- PAK3 (101559038): serine/threonine-protein kinase PAK 3 isoform X1 [K05733; EC 2.7.11.1]
- PAK4 (101549928): serine/threonine-protein kinase PAK 4 isoform X1 [K05734; EC 2.7.11.1]
- PAK6 (101550952): serine/threonine-protein kinase PAK 6 [K05735; EC 2.7.11.1]
- PAK5 (101546118): serine/threonine-protein kinase PAK 7 [K05736; EC 2.7.11.1]
- PLCG2 (101554088): LOW QUALITY PROTEIN: 1-phosphatidylinositol 4,5-bisphosphate phosphodiesterase gamma-2 [K05859; EC 3.1.4.11]
- SHC1 (101553821): SHC-transforming protein 1 isoform X2 [K06279]
- ABL1 (101539877): tyrosine-protein kinase ABL1 [K06619; EC 2.7.10.2]
- CDKN1B (101544887): cyclin-dependent kinase inhibitor 1B [K06624]
- CDKN1A (101543917): cyclin-dependent kinase inhibitor 1 [K06625]
- MTOR (101554656): LOW QUALITY PROTEIN: serine/threonine-protein kinase mTOR [K07203; EC 2.7.11.1]
- EIF4EBP1 (101546455): eukaryotic translation initiation factor 4E-binding protein 1 [K07205]
- NCK1 (101545556): NCK adaptor protein 1 [K07365]
- KRAS (101557531): GTPase KRas isoform X1 [K07827]
- NRAS (101559343): GTPase NRas [K07828]
- HBEGF (101548046): heparin-binding EGF-like growth factor [K08523]
- TGFA (101553872): protransforming growth factor alpha [K08774]
- ARAF (101554406): serine/threonine-protein kinase A-Raf [K08845; EC 2.7.11.1]
- ABL2 (101553006): Abelson tyrosine-protein kinase 2 [K08887; EC 2.7.10.2]
- GAB1 (101549545): GRB2-associated-binding protein 1 [K09593]
- AREG (101558911): amphiregulin [K09782]
- BTC (101544200): betacellulin [K09783]
- EREG (101544462): proepiregulin [K09784]
- 101552631: signal transducer and activator of transcription 5A isoform X1 [K11223]
- STAT5B (101552185): signal transducer and activator of transcription 5B isoform X1 [K11224]
- SHC2 (101550526): SHC-transforming protein 2 [K17447]
- SHC3 (101550468): SHC-transforming protein 3 [K17448]
- SHC4 (101537303): LOW QUALITY PROTEIN: SHC-transforming protein 4 [K17449]
- PRKCB (101547658): protein kinase C beta type isoform X2 [K19662; EC 2.7.11.13]
- PRKCG (101539279): protein kinase C gamma type isoform X1 [K19663; EC 2.7.11.13]
- NCK2 (101553982): NCK adaptor protein 2 [K19862]
- CBLB (101546966): E3 ubiquitin-protein ligase CBL-B [K22517; EC 2.3.2.27]

Name of this pathway: ErbB signaling pathway - Sorex araneus (European shrew)
KEGG pathway sara04012
Class: Environmental Information Processing > Signal transduction

The ErbB family of receptor tyrosine kinases (RTKs) couples binding of extracellular growth factor ligands to intracellular signaling pathways regulating diverse biologic responses, including proliferation, differentiation, cell motility, and survival. Ligand binding to the four closely related members of this RTK family -epidermal growth factor receptor (EGFR, also known as ErbB-1 or HER1), ErbB-2 (HER2), ErbB-3 (HER3), and ErbB-4 (HER4)-induces the formation of receptor homo- and heterodimers and the activation of the intrinsic kinase domain, resulting in phosphorylation on specific tyrosine residues (pY) within the cytoplasmic tail. Signaling effectors containing binding pockets for pY-containing peptides are recruited to activated receptors and induce the various signaling pathways. The Shc- and/or Grb2-activated mitogen-activated protein kinase (MAPK) pathway is a common target downstream of all ErbB receptors. Similarly, the phosphatidylinositol-3-kinase (PI-3K) pathway is directly or indirectly activated by most ErbBs. Several cytoplasmic docking proteins appear to be recruited by specific ErbB receptors and less exploited by others. These include the adaptors Crk, Nck, the phospholipase C gamma (PLCgamma), the intracellular tyrosine kinase Src, or the Cbl E3 ubiquitin protein ligase.
